A KEGG organism pathway
Organism: Citrifermentans bemidjiense (Prokaryotes > Bacteria > Thermodesulfobacteriota > Citrifermentans)
Projected from a reference pathway through KEGG orthologs, so not all of it need apply to this organism.

Genes:
- mfd (Gbem_0214): transcription-repair coupling factor [K03723; EC 5.6.2.4]
- uvrA (Gbem_0206): excinuclease ABC, A subunit [K03701]
- uvrB (Gbem_0150): excinuclease ABC, B subunit [K03702]
- uvrC (Gbem_3961): excinuclease ABC, C subunit [K03703]
- pcrA (Gbem_0076): ATP-dependent DNA helicase PcrA [K03657; EC 5.6.2.4]
- rep (Gbem_1337): ATP-dependent DNA helicase Rep [K03657; EC 5.6.2.4]
- polA (Gbem_0365): DNA polymerase I [K02335; EC 2.7.7.7]
- ligA (Gbem_1336): DNA ligase, NAD-dependent [K01972; EC 6.5.1.2]
- Gbem_4042: DNA helicase, DEAD_2 domain-containing [K10844; EC 5.6.2.3]

Name of this pathway: Nucleotide excision repair - Citrifermentans bemidjiense
KEGG pathway gbm03420
Class: Genetic Information Processing > Replication and repair
